MapMan bin: Multi-process regulation > phosphatidylinositol and inositol phosphate system > biosynthesis > lyso-phosphatidylinositol acyltransferase (LPIAT)
Species: Actinidia chinensis
Database: MapMan bin assignment (PLAZA 5.0)
Identifier: 27.5.1.2
Parent bin: Multi-process regulation > phosphatidylinositol and inositol phosphate system > biosynthesis

Genes assigned to this bin (1):
- Actinidia35560
